Protein modification > phosphorylation > TKL protein kinase superfamily > G-Lectin protein kinase families > protein kinase (SD-2)
Aegilops tauschii, MapMan bin assignment (PLAZA 5.0)

Identifier: 18.4.1.24.2
Parent bin: Protein modification > phosphorylation > TKL protein kinase superfamily > G-Lectin protein kinase families

Genes assigned to this bin (36):
- AET1Gv20861700
- AET1Gv20877100
- AET3Gv20598300
- AET6Gv21001400
- AET3Gv20596900
- AET7Gv20867400
- AET7Gv20947900
- AET4Gv20270900
- AET7Gv20319900
- AET4Gv20271600
- AET2Gv20677100
- AET7Gv21080000
- AET7Gv20241900
- AET5Gv20508800
- AET7Gv20320800
- AET7Gv21310200
- AET1Gv20861900
- AET2Gv20948600
- AET6Gv20974300
- AET2Gv20257900
- AET7Gv21312300
- AET5Gv20367300
- AET6Gv20973700
- AET7Gv21310400
- AET3Gv21106400
- AET2Gv21107100
- AET7Gv20322300
- AET2Gv20444200
- AET3Gv20896500
- AET7Gv20320700
- AET6Gv20714500
- AET7Gv20571500
- AET1Gv20891600
- AET7Gv20912000
- AET1Gv20035800
- AET2Gv20948500
